CTP biosynthesis via de novo pathway in Schaalia georgiae F0490

Class: Pyrimidine metabolism. Proteins placed by automatic annotation (unreviewed entries).

Sub-pathway: UDP from UMP (UMPK route)
Step 1 of 1: UMP kinase (EC 2.7.4.22). Genes: pyrH (HMPREF1317_2097, J1HPC5)
  UMP + ATP = UDP + ADP [RHEA:24400]
